AGORA2 Bacteroides fragilis ERR2221268: Glycolysis/gluconeogenesis
Organism: Bacteroides fragilis ERR2221268
24 reactions and 31 genes.

reaction | equation | compartment | EC | gene rule | PMID
ACS: Acetyl Coenzyme A Synthetase | Acetate + ATP + CoA -> Acetyl-CoA + AMP + Diphosphate | cytosol | 6.2.1.1 | - | -
PDHbr: pyruvate dehydrogenase (dihydrolipoamide) reversible | S-Acetyldihydrolipoamide + CoA <-> Acetyl-CoA + dihydrolipoamide | cytosol | 2.3.1.12 | ERR2221268.contigs.RAST.CDS.2286 | -
PDHc: pyruvate dehydrogenase (dihydrolipoamide dehydrogenase) | dihydrolipoamide + NAD+ -> H+ + lipoamide + NADH | cytosol | 1.8.1.4 | ERR2221268.contigs.RAST.CDS.1209 or ERR2221268.contigs.RAST.CDS.2284 or ERR2221268.contigs.RAST.CDS.4216 | -
ALCD2x: alcohol dehydrogenase (ethanol) | Ethanol + NAD+ <-> Acetaldehyde + H+ + NADH | cytosol | 1.1.1.1, 1.1.1.71 | ERR2221268.contigs.RAST.CDS.1775 or ERR2221268.contigs.RAST.CDS.4266 | -
ENO: Enolase | D-Glycerate 2-phosphate <-> H2O + Phosphoenolpyruvate | cytosol | 4.2.1.11 | ERR2221268.contigs.RAST.CDS.1265 | -
PYK: Pyruvate Kinase | ADP + H+ + Phosphoenolpyruvate -> ATP + Pyruvate | cytosol | 2.7.1.40 | ERR2221268.contigs.RAST.CDS.1092 | -
PPDK: Pyruvate,phosphate dikinase. | ATP + phosphate + Pyruvate -> AMP + H+ + Phosphoenolpyruvate + Diphosphate | cytosol | 2.7.9.1 | ERR2221268.contigs.RAST.CDS.747 | -
PPS: phosphoenolpyruvate synthase | ATP + H2O + Pyruvate -> AMP + 2 H+ + Phosphoenolpyruvate + phosphate | cytosol | 2.7.9.2 | ERR2221268.contigs.RAST.CDS.927 | -
GALM1r: aldose 1-epimerase (glucose), reversible | beta D-glucose <-> D-glucose | cytosol | 5.1.3.3 | ERR2221268.contigs.RAST.CDS.985 or ERR2221268.contigs.RAST.CDS.1559 or ERR2221268.contigs.RAST.CDS.2318 | -
HEX1: Hexokinase (D-Glucose:ATP) | ATP + D-glucose -> ADP + D-Glucose 6-phosphate + H+ | cytosol | 2.7.1.1, 2.7.1.2 | ERR2221268.contigs.RAST.CDS.4922 or ERR2221268.contigs.RAST.CDS.1484 | -
G6PI: alpha-D-Glucose 6-phosphate ketol-isomerase | D-Glucose 6-phosphate <-> beta-D-glucose 6-phosphate | cytosol | 5.3.1.9 | ERR2221268.contigs.RAST.CDS.4656 | -
G6PI3: beta-D-Glucose 6-phosphate ketol-isomerase | beta-D-glucose 6-phosphate <-> D-Fructose 6-phosphate | cytosol | 5.3.1.9 | ERR2221268.contigs.RAST.CDS.4656 | -
PFK: Phosphofructokinase | ATP + D-Fructose 6-phosphate -> ADP + D-Fructose 1,6-bisphosphate + H+ | cytosol | 2.7.1.11 | ERR2221268.contigs.RAST.CDS.3233 or ERR2221268.contigs.RAST.CDS.4427 or ERR2221268.contigs.RAST.CDS.4589 | -
FBA: Fructose-Bisphosphate Aldolase | D-Fructose 1,6-bisphosphate <-> Dihydroxyacetone phosphate + Glyceraldehyde 3-phosphate | cytosol | 4.1.2.13 | ERR2221268.contigs.RAST.CDS.4126 or (ERR2221268.contigs.RAST.CDS.2587 or ERR2221268.contigs.RAST.CDS.4431) | -
TPI: Triose-Phosphate Isomerase | Dihydroxyacetone phosphate <-> Glyceraldehyde 3-phosphate | cytosol | 5.3.1.1 | ERR2221268.contigs.RAST.CDS.311 | -
GAPD: Glyceraldehyde-3-Phosphate Dehydrogenase | Glyceraldehyde 3-phosphate + NAD+ + phosphate <-> 3-Phospho-D-glyceroyl phosphate + H+ + NADH | cytosol | 1.2.1.12, 1.2.1.59 | ERR2221268.contigs.RAST.CDS.3161 | -
PGK: Phosphoglycerate Kinase | 3-Phospho-D-glycerate + ATP <-> 3-Phospho-D-glyceroyl phosphate + ADP | cytosol | 2.7.2.3 | ERR2221268.contigs.RAST.CDS.2655 | -
FBP: Fructose-Bisphosphatase | D-Fructose 1,6-bisphosphate + H2O -> D-Fructose 6-phosphate + phosphate | cytosol | 3.1.3.11 | ERR2221268.contigs.RAST.CDS.1864 | -
PGI: Glucose-6-Phosphate Isomerase | D-Glucose 6-phosphate <-> D-Fructose 6-phosphate | cytosol | 5.3.1.9 | ERR2221268.contigs.RAST.CDS.4656 | -
PGMT2: phosphoglucomutase | beta D-Glucose 1-phosphate <-> beta-D-glucose 6-phosphate | cytosol | 5.4.2.2 | ERR2221268.contigs.RAST.CDS.4658 | -
PGMT: Phosphoglucomutase | D-Glucose 1-phosphate <-> D-Glucose 6-phosphate | cytosol | 5.4.2.2, 5.4.2.5, 5.4.2.8 | - | -
HEXb: ATPD-glucose 6-phosphotransferase | ATP + beta D-glucose -> ADP + beta-D-glucose 6-phosphate + H+ | cytosol | 2.7.1.1 | ERR2221268.contigs.RAST.CDS.4922 or ERR2221268.contigs.RAST.CDS.1484 | -
PFK_2: Phosphofructokinase | ATP + D-Tagatose 6-phosphate -> ADP + H+ + D-Tagatose 1,6-biphosphate | cytosol | 2.7.1.11 | ERR2221268.contigs.RAST.CDS.3233 or ERR2221268.contigs.RAST.CDS.4589 or ERR2221268.contigs.RAST.CDS.4427 | -
PGM: Phosphoglycerate Mutase | D-Glycerate 2-phosphate <-> 3-Phospho-D-glycerate | cytosol | 5.4.2.1, 5.4.2.11, 5.4.2.12 | (ERR2221268.contigs.RAST.CDS.2804 or ERR2221268.contigs.RAST.CDS.2588 or ERR2221268.contigs.RAST.CDS.4430) or ERR2221268.contigs.RAST.CDS.3301 | -

Genes: ERR2221268.contigs.RAST.CDS.1775, ERR2221268.contigs.RAST.CDS.4266, ERR2221268.contigs.RAST.CDS.1265, ERR2221268.contigs.RAST.CDS.4126, ERR2221268.contigs.RAST.CDS.2587, ERR2221268.contigs.RAST.CDS.4431, ERR2221268.contigs.RAST.CDS.1864, ERR2221268.contigs.RAST.CDS.4656, ERR2221268.contigs.RAST.CDS.985, ERR2221268.contigs.RAST.CDS.1559, ERR2221268.contigs.RAST.CDS.2318, ERR2221268.contigs.RAST.CDS.3161, ERR2221268.contigs.RAST.CDS.4922, ERR2221268.contigs.RAST.CDS.1484, ERR2221268.contigs.RAST.CDS.2286, ERR2221268.contigs.RAST.CDS.1209, ERR2221268.contigs.RAST.CDS.2284, ERR2221268.contigs.RAST.CDS.4216, ERR2221268.contigs.RAST.CDS.3233, ERR2221268.contigs.RAST.CDS.4427, ERR2221268.contigs.RAST.CDS.4589, ERR2221268.contigs.RAST.CDS.2655, ERR2221268.contigs.RAST.CDS.2804, ERR2221268.contigs.RAST.CDS.2588, ERR2221268.contigs.RAST.CDS.4430, ERR2221268.contigs.RAST.CDS.3301, ERR2221268.contigs.RAST.CDS.4658, ERR2221268.contigs.RAST.CDS.747, ERR2221268.contigs.RAST.CDS.927, ERR2221268.contigs.RAST.CDS.1092, ERR2221268.contigs.RAST.CDS.311